# Lipid metabolism > fatty acid biosynthesis > plastidial fatty acid synthase (ptFAS) system > termination of fatty acid chains

Organism: Malus domestica
Source: MapMan bin assignment (PLAZA 5.0)

Lipid metabolism > fatty acid biosynthesis > plastidial fatty acid synthase (ptFAS) system > termination of fatty acid chains > oleoyl-ACP thioesterase (FATA) (2):
- MD02G1127500
- MD05G1172000

Lipid metabolism > fatty acid biosynthesis > plastidial fatty acid synthase (ptFAS) system > termination of fatty acid chains > palmitoyl-ACP thioesterase (FATB) (4):
MD02G1062000, MD02G1042500, MD14G1153700, MD06G1138100

Identifier: 5.1.4.7
Parent bin: Lipid metabolism > fatty acid biosynthesis > plastidial fatty acid synthase (ptFAS) system
Child terms with annotated genes: Lipid metabolism > fatty acid biosynthesis > plastidial fatty acid synthase (ptFAS) system > termination of fatty acid chains > oleoyl-ACP thioesterase (FATA) (2); Lipid metabolism > fatty acid biosynthesis > plastidial fatty acid synthase (ptFAS) system > termination of fatty acid chains > palmitoyl-ACP thioesterase (FATB) (4)
